Ribosome - Thiomicrorhabdus xiamenensis
KEGG pathway txa03010
Organism: Thiomicrorhabdus xiamenensis (Prokaryotes > Bacteria > other Gammaproteobacteria > Thiomicrorhabdus)
Projected from a reference pathway through KEGG orthologs, so not all of it need apply to this organism.
Class: Genetic Information Processing > Translation

## Genes
* rpsA (HQN79_05930): 30S ribosomal protein S1 [K02945]
* rpsB (HQN79_06505): 30S ribosomal protein S2 [K02967]
* rpsC (HQN79_02015): 30S ribosomal protein S3 [K02982]
* rpsD (HQN79_02100): 30S ribosomal protein S4 [K02986]
* rpsE (HQN79_02070): 30S ribosomal protein S5 [K02988]
* rpsF (HQN79_05955): 30S ribosomal protein S6 [K02990]
* rpsG (HQN79_01965): 30S ribosomal protein S7 [K02992]
* rpsH (HQN79_02055): 30S ribosomal protein S8 [K02994]
* rpsI (HQN79_02610): 30S ribosomal protein S9 [K02996]
* rpsJ (HQN79_01980): 30S ribosomal protein S10 [K02946]
* rpsK (HQN79_02095): 30S ribosomal protein S11 [K02948]
* rpsL (HQN79_01960): 30S ribosomal protein S12 [K02950]
* rpsM (HQN79_02090): 30S ribosomal protein S13 [K02952]
* rpsN (HQN79_02050): 30S ribosomal protein S14 [K02954]
* rpsO (HQN79_05720): 30S ribosomal protein S15 [K02956]
* rpsP (HQN79_09150): 30S ribosomal protein S16 [K02959]
* rpsQ (HQN79_02030): 30S ribosomal protein S17 [K02961]
* rpsR (HQN79_05960): 30S ribosomal protein S18 [K02963]
* rpsS (HQN79_02005): 30S ribosomal protein S19 [K02965]
* rpsT (HQN79_02740): 30S ribosomal protein S20 [K02968]
* rpsU (HQN79_02540): 30S ribosomal protein S21 [K02970]
* rplA (HQN79_01935): 50S ribosomal protein L1 [K02863]
* rplB (HQN79_02000): 50S ribosomal protein L2 [K02886]
* rplC (HQN79_01985): 50S ribosomal protein L3 [K02906]
* rplD (HQN79_01990): 50S ribosomal protein L4 [K02926]
* rplE (HQN79_02045): 50S ribosomal protein L5 [K02931]
* rplF (HQN79_02060): 50S ribosomal protein L6 [K02933]
* rplL (HQN79_01945): 50S ribosomal protein L7/L12 [K02935]
* rplI (HQN79_05970): 50S ribosomal protein L9 [K02939]
* rplJ (HQN79_01940): 50S ribosomal protein L10 [K02864]
* rplK (HQN79_01930): 50S ribosomal protein L11 [K02867]
* rplM (HQN79_02605): 50S ribosomal protein L13 [K02871]
* rplN (HQN79_02035): 50S ribosomal protein L14 [K02874]
* rplO (HQN79_02080): 50S ribosomal protein L15 [K02876]
* rplP (HQN79_02020): 50S ribosomal protein L16 [K02878]
* rplQ (HQN79_02110): 50S ribosomal protein L17 [K02879]
* rplR (HQN79_02065): 50S ribosomal protein L18 [K02881]
* rplS (HQN79_09135): 50S ribosomal protein L19 [K02884]
* rplT (HQN79_04150): 50S ribosomal protein L20 [K02887]
* rplU (HQN79_02170): 50S ribosomal protein L21 [K02888]
* rplV (HQN79_02010): 50S ribosomal protein L22 [K02890]
* rplW (HQN79_01995): 50S ribosomal protein L23 [K02892]
* rplX (HQN79_02040): 50S ribosomal protein L24 [K02895]
* HQN79_10265: 50S ribosomal protein L25/general stress protein Ctc [K02897]
* rpmA (HQN79_02175): 50S ribosomal protein L27 [K02899]
* rpmB (HQN79_01660): 50S ribosomal protein L28 [K02902]
* rpmC (HQN79_02025): 50S ribosomal protein L29 [K02904]
* rpmD (HQN79_02075): 50S ribosomal protein L30 [K02907]
* HQN79_11170: type
* rpmF (HQN79_04720): 50S ribosomal protein L32 [K02911]
* rpmG (HQN79_01655): 50S ribosomal protein L33 [K02913]
* rpmH (HQN79_11975): 50S ribosomal protein L34 [K02914]
* rpmI (HQN79_04145): 50S ribosomal protein L35 [K02916]
* rpmJ (HQN79_06355): 50S ribosomal protein L36 [K02919]
* HQN79_01505: 16S ribosomal RNA [K01977]
* HQN79_03205: 16S ribosomal RNA [K01977]
* HQN79_11910: 16S ribosomal RNA [K01977]
* HQN79_01520: 23S ribosomal RNA [K01980]
* HQN79_03220: 23S ribosomal RNA [K01980]
* rrf (HQN79_01525): 5S ribosomal RNA [K01985]
* rrf (HQN79_03225): 5S ribosomal RNA [K01985]
* rrf (HQN79_11890): 5S ribosomal RNA [K01985]
